Polypeptide chain elongation in Bifidobacterium merycicum

Class: Protein biosynthesis. Proteins placed by automatic annotation (unreviewed entries).

Other members. Genes: efp (BMERY_1060, A0A087BKK1)
